Phospholipid metabolism in Thiosulfatimonas sediminis

Class: Lipid metabolism. Proteins placed by automatic annotation (unreviewed entries).

Member: acyl phosphate:glycerol-3-phosphate acyltransferase (EC 2.3.1.275). Genes: plsY (THMIRHAS_21130, A0A6F8PXP7)
  an acyl phosphate + sn-glycerol 3-phosphate = a 1-acyl-sn-glycero-3-phosphate + phosphate [RHEA:34075]
Member: phosphate acyltransferase (EC 2.3.1.274). Genes: plsX (THMIRHAS_16410, A0A6F8PW89)
  a fatty acyl-[ACP] + phosphate = an acyl phosphate + holo-[ACP] [RHEA:42292]
